Organism: Stakelama pacifica. Proteins placed by automatic annotation (unreviewed entries).

Other members. Genes: EV664_10536 (A0A4R6FP50)

Pathway: L-arabinan degradation (glycan metabolism) in Stakelama pacifica.
